# Lysine biosynthesis - Fervidobacterium pennivorans
KEGG pathway fpe00300
Organism: Fervidobacterium pennivorans (Prokaryotes > Bacteria > Thermotogota > Fervidobacterium)
Genes are placed on KEGG's reference pathway by orthology. The organism may not use every step.
Class: Metabolism > Amino acid metabolism

[Lysine biosynthesis, acetyl-DAP pathway, aspartate => lysine (module M00525, partly present)]
1. L-Aspartate => 4-Phospho-L-aspartate. ATP + L-Aspartate <=> ADP + 4-Phospho-L-aspartate (R00480, EC 2.7.2.4). Catalysed by aspartate kinase: Ferpe_0314, Ferpe_1659.
2. 4-Phospho-L-aspartate => L-Aspartate 4-semialdehyde. L-Aspartate 4-semialdehyde + Orthophosphate + NADP+ <=> 4-Phospho-L-aspartate + NADPH + H+ (R02291, EC 1.2.1.11). Catalysed by aspartate-semialdehyde dehydrogenase: Ferpe_0309.
3. L-Aspartate 4-semialdehyde => (2S,4S)-4-Hydroxy-2,3,4,5-tetrahydrodipicolinate. L-Aspartate 4-semialdehyde + Pyruvate <=> (2S,4S)-4-Hydroxy-2,3,4,5-tetrahydrodipicolinate + H2O (R10147, EC 4.3.3.7). Catalysed by 4-hydroxy-tetrahydrodipicolinate synthase: Ferpe_0311.
4. (2S,4S)-4-Hydroxy-2,3,4,5-tetrahydrodipicolinate => 2,3,4,5-Tetrahydrodipicolinate. 2,3,4,5-Tetrahydrodipicolinate + NAD+ + H2O <=> (2S,4S)-4-Hydroxy-2,3,4,5-tetrahydrodipicolinate + NADH + H+ (R04198, EC 1.17.1.8). Catalysed by 4-hydroxy-tetrahydrodipicolinate reductase: Ferpe_0312. Alternatively: 2,3,4,5-Tetrahydrodipicolinate + NADP+ + H2O <=> (2S,4S)-4-Hydroxy-2,3,4,5-tetrahydrodipicolinate + NADPH + H+ (R04199, EC 1.17.1.8). Catalysed by 4-hydroxy-tetrahydrodipicolinate reductase: Ferpe_0312.
5. 2,3,4,5-Tetrahydrodipicolinate => N-Acetyl-L-2-amino-6-oxopimelate. 2,3,4,5-Tetrahydrodipicolinate + Acetyl-CoA + H2O <=> N-Acetyl-L-2-amino-6-oxopimelate + CoA (R04364, EC 2.3.1.89). Catalysed by tetrahydrodipicolinate N-acetyltransferase: Ferpe_0313.
6. N-Acetyl-L-2-amino-6-oxopimelate => N6-Acetyl-LL-2,6-diaminoheptanedioate. Reaction R04467. No gene is listed for this step.
7. N6-Acetyl-LL-2,6-diaminoheptanedioate <=> LL-2,6-Diaminoheptanedioate. N6-Acetyl-LL-2,6-diaminoheptanedioate + H2O <=> Acetate + LL-2,6-Diaminoheptanedioate (R02733, EC 3.5.1.47). Catalysed by N-acetyldiaminopimelate deacetylase: Ferpe_0319.
8. LL-2,6-Diaminoheptanedioate <=> meso-2,6-Diaminoheptanedioate (R02735, EC 5.1.1.7). Catalysed by diaminopimelate epimerase: Ferpe_0310.
9. meso-2,6-Diaminoheptanedioate => L-Lysine. meso-2,6-Diaminoheptanedioate <=> L-Lysine + CO2 (R00451, EC 4.1.1.20). Catalysed by diaminopimelate decarboxylase: Ferpe_0422.

[Lysine biosynthesis, succinyl-DAP pathway, aspartate => lysine (module M00016, partly present)]
1. L-Aspartate => 4-Phospho-L-aspartate. Reaction R00480 (Ferpe_0314, Ferpe_1659), as in step 1 of module M00525.
2. 4-Phospho-L-aspartate => L-Aspartate 4-semialdehyde. Reaction R02291 (Ferpe_0309), as in step 2 of module M00525.
3. L-Aspartate 4-semialdehyde => (2S,4S)-4-Hydroxy-2,3,4,5-tetrahydrodipicolinate. Reaction R10147 (Ferpe_0311), as in step 3 of module M00525.
4. (2S,4S)-4-Hydroxy-2,3,4,5-tetrahydrodipicolinate => 2,3,4,5-Tetrahydrodipicolinate. Reaction R04198 (Ferpe_0312), as in step 4 of module M00525. Alternatively: Reaction R04199 (Ferpe_0312), as in step 4 of module M00525.
5. 2,3,4,5-Tetrahydrodipicolinate => N-Succinyl-2-L-amino-6-oxoheptanedioate. Reaction R04365. No gene is listed for this step.
6. N-Succinyl-2-L-amino-6-oxoheptanedioate <=> N-Succinyl-LL-2,6-diaminoheptanedioate. N-Succinyl-LL-2,6-diaminoheptanedioate + 2-Oxoglutarate <=> N-Succinyl-2-L-amino-6-oxoheptanedioate + L-Glutamate (R04475, EC 2.6.1.17). Catalysed by acetylornithine/N-succinyldiaminopimelate aminotransferase: Ferpe_0315.
7. N-Succinyl-LL-2,6-diaminoheptanedioate => LL-2,6-Diaminoheptanedioate. N-Succinyl-LL-2,6-diaminoheptanedioate + H2O <=> Succinate + LL-2,6-Diaminoheptanedioate (R02734, EC 3.5.1.18). Catalysed by succinyl-diaminopimelate desuccinylase: Ferpe_1227.
8. LL-2,6-Diaminoheptanedioate <=> meso-2,6-Diaminoheptanedioate. Reaction R02735 (Ferpe_0310), as in step 8 of module M00525.
9. meso-2,6-Diaminoheptanedioate => L-Lysine. Reaction R00451 (Ferpe_0422), as in step 9 of module M00525.

[Further reactions]
* 2-Oxoadipate <=> L-2-Aminoadipate. L-2-Aminoadipate + 2-Oxoglutarate <=> 2-Oxoadipate + L-Glutamate (R01939, EC 2.6.1.39). Catalysed by 2-aminoadipate transaminase: Ferpe_0343.
* meso-2,6-Diaminoheptanedioate => UDP-N-acetylmuramoyl-L-alanyl-gamma-D-glutamyl-meso-2,6-diaminopimelate. ATP + UDP-N-acetylmuramoyl-L-alanyl-D-glutamate + meso-2,6-Diaminoheptanedioate <=> ADP + Orthophosphate + UDP-N-acetylmuramoyl-L-alanyl-gamma-D-glutamyl-meso-2,6-diaminopimelate (R02788, EC 6.3.2.13). Catalysed by UDP-N-acetylmuramoyl-L-alanyl-D-glutamate--2,6-diaminopimelate ligase: Ferpe_0509.
* UDP-N-acetylmuramoyl-L-alanyl-gamma-D-glutamyl-meso-2,6-diaminopimelate => UDP-N-acetylmuramoyl-L-alanyl-D-glutamyl-6-carboxy-L-lysyl-D-alanyl-D-alanine. ATP + UDP-N-acetylmuramoyl-L-alanyl-gamma-D-glutamyl-meso-2,6-diaminopimelate + D-Alanyl-D-alanine <=> ADP + Orthophosphate + UDP-N-acetylmuramoyl-L-alanyl-D-glutamyl-6-carboxy-L-lysyl-D-alanyl-D-alanine (R04617, EC 6.3.2.10). Catalysed by UDP-N-acetylmuramoyl-tripeptide--D-alanyl-D-alanine ligase: Ferpe_0510.
